Cell cycle organisation > mitosis and meiosis > chromatin condensation > condensin II complex > component CAP-G2
Spirodela polyrhiza, MapMan bin assignment (PLAZA 5.0)

Identifier: 13.3.1.3.2
Parent bin: Cell cycle organisation > mitosis and meiosis > chromatin condensation > condensin II complex

Genes assigned to this bin (1):
- Spipo9G0020100
